MapMan bin: Protein biosynthesis > organelle machinery > mitochondrial ribosome > small ribosomal subunit proteome > component mtRPS5
Species: Cenchrus purpureus
Database: MapMan bin assignment (PLAZA 5.0)
Identifier: 17.7.1.2.4
Parent bin: Protein biosynthesis > organelle machinery > mitochondrial ribosome > small ribosomal subunit proteome

Genes assigned to this bin (2):
- GWHGAORA014824
- GWHGAORA057903
